EMBL GEMs Actinomyces nasicola DSM 19116: NAD Metabolism
Organism: Actinomyces nasicola DSM 19116
3 reactions and 3 genes.
The model file names no subsystems; reactions are grouped by the subsystem or pathway that their identifiers have in BiGG, VMH, KEGG or MetaCyc, so a group may be only a fragment of its pathway.

reaction | equation | compartment | EC | gene rule | PMID
NADS2: Nicotinate-mononucleotide adenylyltransferase | ATP + Deamino-NAD+ + L-Glutamine + H2O => AMP + L-Glutamate + H+ + Nicotinamide adenine dinucleotide + Diphosphate | cytosol | 6.3.5.1 | WP_073716326.1 | -
NMNHYD: Nicotinamide ribonucleotide phosphohydrolase | H2O + NMN => Phosphate + N Ribosylnicotinamide C11H15N2O5 | cytosol | 3.1.3.5 | WP_073716031.1 | -
PNP: Purine nucleoside phosphorylase | Phosphate + N Ribosylnicotinamide C11H15N2O5 <=> H+ + Nicotinamide + Alpha-D-Ribose 1-phosphate | cytosol | 2.4.2.1 | WP_073715848.1 | -